MapMan bin: Enzyme classification > EC_3 hydrolases > EC_3.6 hydrolase acting on acid anhydride
Species: Beta vulgaris
Database: MapMan bin assignment (PLAZA 5.0)
Identifier: 50.3.6
Parent bin: Enzyme classification > EC_3 hydrolases

Genes assigned to this bin (19):
EL10Ac1g00931, EL10Ac2g03645, EL10Ac2g04886, EL10Ac3g04987, EL10Ac3g06787, EL10Ac3g07388, EL10Ac3g07416, EL10Ac5g10643, EL10Ac5g10706, EL10Ac5g11081, EL10Ac6g13208, EL10Ac6g14147, EL10Ac7g16628, EL10Ac7g17974, EL10Ac7g17989, EL10Ac8g18616, EL10Ac9g22872, EL10Ac9g22873, EL10Ac9g22874
